Pathway: Quorum sensing - Sulfurimonas sp. CVO
KEGG pathway sulc02024
Organism: Sulfurimonas sp. CVO (Prokaryotes > Bacteria > Campylobacterota > Sulfurimonas)
The steps and any description are KEGG's general ones. This genome's genes are matched to them by orthology.
Class: Cellular Processes > Cellular community - prokaryotes

Interactions and regulation (reference wiring, genes placed by orthology)
* Key: -> activation, -| inhibition, => induced expression, =| repressed expression, --- binding, -+- dissociation, ..> indirect effect, -/- lost interaction, ... state change.
* CVO_00650 [luxS] is linked to R-THMF (relation type not given)

Genes
* CVO_00650: S-ribosylhomocysteine lyase [K07173; EC 4.4.1.21]
* CVO_03590: anthranilate synthase component I family protein [K01657; EC 4.1.3.27]
* CVO_07045: aminodeoxychorismate/anthranilate synthase component II [K01658; EC 4.1.3.27]
* CVO_03620: 3-deoxy-7-phosphoheptulonate synthase class II [K01626; EC 2.5.1.54]
* CVO_07170: DNA-binding response regulator [K07667]
* CVO_03815: 1-acyl-sn-glycerol-3-phosphate acyltransferase [K01897; EC 6.2.1.3]
* ribA (CVO_07825): GTP cyclohydrolase II [K01497; EC 3.5.4.25]
* ribD (CVO_06505): bifunctional diaminohydroxyphosphoribosylaminopyrimidine deaminase/5-amino-6-(5-phosphoribosylamino)uracil reductase RibD [K11752; EC 3.5.4.26, 1.1.1.193]
* CVO_00620: peptide ABC transporter substrate-binding protein [K02035]
* CVO_01590: ABC transporter permease [K02033]
* CVO_07050: ABC transporter permease [K02034]
* CVO_00835: ABC transporter ATP-binding protein [K02031]
* yidC (CVO_07200): membrane protein insertase YidC [K03217]
* secE (CVO_08015): preprotein translocase subunit SecE [K03073]
* secG (CVO_09740): preprotein translocase subunit SecG [K03075]
* secY (CVO_08270): preprotein translocase subunit SecY [K03076]
* yajC (CVO_02140): preprotein translocase subunit YajC [K03210]
* secA (CVO_04635): preprotein translocase subunit SecA [K03070; EC 7.4.2.8]
* ftsY (CVO_05785): signal recognition particle-docking protein FtsY [K03110]
* CVO_07520: signal recognition particle protein [K03106; EC 3.6.5.4]
